XMP biosynthesis via salvage pathway in Paenibacillus anaericanus

Class: Purine metabolism. Proteins placed by automatic annotation (unreviewed entries).

Sub-pathway: XMP from xanthine
Step 1 of 1: xanthine phosphoribosyltransferase (EC 2.4.2.22). Genes: xpt (EJP82_00495, A0A3S1DT34), xpt (EJP82_20005, A0A3S1EDN3)
  XMP + diphosphate = xanthine + 5-phospho-alpha-D-ribose 1-diphosphate [RHEA:10800]
